Organism: Charadrius vociferus. Proteins placed by automatic annotation (unreviewed entries).

Member: alpha-1,3-mannosyl-glycoprotein 2-beta-N-acetylglucosaminyltransferase (EC 2.4.1.101). Genes: N301_08938 (A0A0A0AGK5)
  N(4)-(alpha-D-Man-(1->3)-[alpha-D-Man-(1->3)-[alpha-D-Man-(1->6)]-alpha-D-Man-(1->6)]-beta-D-Man-(1->4)-beta-D-GlcNAc-(1->4)-beta-D-GlcNAc)-L-asparaginyl-[protein] (N-glucan mannose isomer 5A1,2) + UDP-N-acetyl-alpha-D-glucosamine = N(4)-{beta-D-GlcNAc-(1->2)-alpha-D-Man-(1->3)-[alpha-D-Man-(1->3)-[alpha-D-Man-(1->6)]-alpha-D-Man-(1->6)]-beta-D-Man-(1->4)-beta-D-GlcNAc-(1->4)-beta-D-GlcNAc}-L-asparaginyl-[protein] + UDP + H(+) [RHEA:11456]
Member: alpha-1,6-mannosyl-glycoprotein 2-beta-N-acetylglucosaminyltransferase (EC 2.4.1.143). Genes: N301_11617 (A0A0A0B3I6)
  an N(4)-{beta-D-GlcNAc-(1->2)-alpha-D-Man-(1->3)-[alpha-D-Man-(1->6)]-beta-D-Man-(1->4)-beta-D-GlcNAc-(1->4)-beta-D-GlcNAc}-L-asparaginyl-[protein] + UDP-N-acetyl-alpha-D-glucosamine = N(4)-{beta-D-GlcNAc-(1->2)-alpha-D-Man-(1->3)-[beta-D-GlcNAc-(1->2)-alpha-D-Man-(1->6)]-beta-D-Man-(1->4)-beta-D-GlcNAc-(1->4)-beta-D-GlcNAc}-L-asparaginyl-[protein] + UDP + H(+) [RHEA:12941]
Member: glycoprotein 6-alpha-L-fucosyltransferase (EC 2.4.1.68). Genes: N301_00960 (A0A0A0A3H3)
  N(4)-{beta-D-GlcNAc-(1->2)-alpha-D-Man-(1->3)-[beta-D-GlcNAc-(1->2)-alpha-D-Man-(1->6)]-beta-D-Man-(1->4)-beta-D-GlcNAc-(1->4)-beta-D-GlcNAc}-L-asparaginyl-[protein] + GDP-beta-L-fucose = an N(4)-{beta-D-GlcNAc-(1->2)-alpha-D-Man-(1->3)-[beta-D-GlcNAc-(1->2)-alpha-D-Man-(1->6)]-beta-D-Man-(1->4)-beta-D-GlcNAc-(1->4)-[alpha-L-Fuc-(1->6)]-beta-D-GlcNAc}-L-asparaginyl-[protein] + GDP + H(+) [RHEA:12985]
Member: UDP-N-acetylglucosamine--dolichyl-phosphate N-acetylglucosaminephosphotransferase (EC 2.7.8.15). Genes: N301_03746 (A0A0A0A3T9)
  a di-trans,poly-cis-dolichyl phosphate + UDP-N-acetyl-alpha-D-glucosamine = an N-acetyl-alpha-D-glucosaminyl-diphospho-di-trans,poly-cis-dolichol + UMP [RHEA:13289]
Member: dolichyldiphosphatase (EC 3.6.1.43). Genes: N301_12723 (A0A0A0ARP0)
  a di-trans,poly-cis-dolichyl diphosphate + H2O = a di-trans,poly-cis-dolichyl phosphate + phosphate + H(+) [RHEA:14385]
Member: xylosylprotein 4-beta-galactosyltransferase (EC 2.4.1.133). Genes: N301_00646 (A0A099ZZC4)
  3-O-(beta-D-xylosyl)-L-seryl-[protein] + UDP-alpha-D-galactose = 3-O-(beta-D-galactosyl-(1->4)-beta-D-xylosyl)-L-seryl-[protein] + UDP + H(+) [RHEA:15297]
Member: N-acetylgalactosaminide beta-1,3-galactosyltransferase (EC 2.4.1.122). Genes: N301_07705 (A0A0A0A486)
  an N-acetyl-alpha-D-galactosaminyl derivative + UDP-alpha-D-galactose = a beta-D-galactosyl-(1->3)-N-acetyl-alpha-D-galactosaminyl derivative + UDP + H(+) [RHEA:15621]
Member: glucuronosyl-N-acetylglucosaminyl-proteoglycan 4-alpha-N-acetylglucosaminyltransferase (EC 2.4.1.224). Genes: N301_13604 (A0A0A0AAA4)
  3-O-{[(1->4)-beta-D-GlcA-(1->4)-alpha-D-GlcNAc](n)-(1->4)-beta-D-GlcA-(1->3)-beta-D-Gal-(1->3)-beta-D-Gal-(1->4)-beta-D-Xyl}-L-seryl-[protein] + UDP-N-acetyl-alpha-D-glucosamine = 3-O-{alpha-D-GlcNAc-[(1->4)-beta-D-GlcA-(1->4)-alpha-D-GlcNAc](n)-(1->4)-beta-D-GlcA-(1->3)-beta-D-Gal-(1->3)-beta-D-Gal-(1->4)-beta-D-Xyl}-L-seryl-[protein] + UDP + H(+) [RHEA:16213]
Member: alpha-1,6-mannosyl-glycoprotein 6-beta-N-acetylglucosaminyltransferase (EC 2.4.1.155). Genes: N301_06947 (A0A099ZY93), N301_15893 (A0A0A0A208)
  N(4)-{beta-D-GlcNAc-(1->2)-[beta-D-GlcNAc-(1->4)]-alpha-D-Man-(1->3)-[beta-D-GlcNAc-(1->2)-alpha-D-Man-(1->6)]-beta-D-Man-(1->4)-beta-D-GlcNAc-(1->4)-beta-D-GlcNAc}-L-asparaginyl-[protein] + UDP-N-acetyl-alpha-D-glucosamine = N(4)-{beta-D-GlcNAc-(1->2)-[beta-D-GlcNAc-(1->4)]-alpha-D-Man-(1->3)-[beta-D-GlcNAc-(1->2)-[beta-D-GlcNAc-(1->6)]-alpha-D-Man-(1->6)]-beta-D-Man-(1->4)-beta-D-GlcNAc-(1->4)-beta-D-GlcNAc}-L-asparaginyl-[protein] + UDP + H(+) [RHEA:16921]
Member: dolichyl-phosphate-mannose--protein mannosyltransferase (EC 2.4.1.109). Genes: N301_02188 (A0A0A0ALR7), N301_12417 (A0A0A0AZV4)
  a di-trans,poly-cis-dolichyl beta-D-mannosyl phosphate + L-seryl-[protein] = 3-O-(alpha-D-mannosyl)-L-seryl-[protein] + a di-trans,poly-cis-dolichyl phosphate + H(+) [RHEA:17377]
  a di-trans,poly-cis-dolichyl beta-D-mannosyl phosphate + L-threonyl-[protein] = 3-O-(alpha-D-mannosyl)-L-threonyl-[protein] + a di-trans,poly-cis-dolichyl phosphate + H(+) [RHEA:53396]
Member: N-acetyllactosamine synthase (EC 2.4.1.90). Genes: N301_03193 (A0A0A0A6M9), N301_03376 (A0A0A0AFV9)
  N-acetyl-D-glucosamine + UDP-alpha-D-galactose = beta-D-galactosyl-(1->4)-N-acetyl-D-glucosamine + UDP + H(+) [RHEA:17745]
Member: dolichyl-phosphate beta-D-mannosyltransferase (EC 2.4.1.83). Genes: N301_06087 (A0A0A0B3P9)
  a di-trans,poly-cis-dolichyl phosphate + GDP-alpha-D-mannose = a di-trans,poly-cis-dolichyl beta-D-mannosyl phosphate + GDP [RHEA:21184]
Member: dolichyl-diphosphooligosaccharide--protein glycotransferase (EC 2.4.99.18). Genes: N301_08815 (A0A0A0B0E0), N301_07207 (A0A0A0B1P7)
  a di-trans,poly-cis-dolichyl diphosphooligosaccharide + L-asparaginyl-[protein] = N(4)-(oligosaccharide-(1->4)-N-acetyl-beta-D-glucosaminyl-(1->4)-N-acetyl-beta-D-glucosaminyl)-L-asparaginyl-[protein] + a di-trans,poly-cis-dolichyl diphosphate + H(+) [RHEA:22980]
Member: galactosylgalactosylxylosylprotein 3-beta-glucuronosyltransferase (EC 2.4.1.135). Genes: N301_03194 (A0A0A0A3C8), N301_05807 (A0A0A0AR14), N301_15849 (A0A0A0ATK3)
  3-O-(beta-D-galactosyl-(1->3)-beta-D-galactosyl-(1->4)-beta-D-xylosyl)-L-seryl-[protein] + UDP-alpha-D-glucuronate = 3-O-(beta-D-GlcA-(1->3)-beta-D-Gal-(1->3)-beta-D-Gal-(1->4)-beta-D-Xyl)-L-seryl-[protein] + UDP + H(+) [RHEA:24168]
Member: GDP-Man:Man3GlcNAc2-PP-dolichol alpha-1,2-mannosyltransferase (EC 2.4.1.131). Genes: N301_06530 (A0A0A0AB38)
  an alpha-D-Man-(1->3)-[alpha-D-Man-(1->6)]-beta-D-Man-(1->4)-beta-D-GlcNAc-(1->4)-alpha-D-GlcNAc-diphospho-di-trans,poly-cis-dolichol + 2 GDP-alpha-D-mannose = an alpha-D-Man-(1->2)-alpha-D-Man-(1->2)-alpha-D-Man-(1->3)-[alpha-D-Man-(1->6)]-beta-D-Man-(1->4)-beta-D-GlcNAc-(1->4)-alpha-D-GlcNAc-diphospho-di-trans,poly-cis-dolichol + 2 GDP + 2 H(+) [RHEA:29523]
Member: dolichyl-P-Man:Man5GlcNAc2-PP-dolichol alpha-1,3-mannosyltransferase (EC 2.4.1.258). Genes: N301_05116 (A0A0A0ABK7)
  an alpha-D-Man-(1->2)-alpha-D-Man-(1->2)-alpha-D-Man-(1->3)-[alpha-D-Man-(1->6)]-beta-D-Man-(1->4)-beta-D-GlcNAc-(1->4)-alpha-D-GlcNAc-diphospho-di-trans,poly-cis-dolichol + a di-trans,poly-cis-dolichyl beta-D-mannosyl phosphate = an alpha-D-Man-(1->2)-alpha-D-Man-(1->2)-alpha-D-Man-(1->3)-[alpha-D-Man-(1->3)-alpha-D-Man-(1->6)]-beta-D-Man-(1->4)-beta-D-GlcNAc-(1->4)-alpha-D-GlcNAc-diphospho-di-trans,poly-cis-dolichol + a di-trans,poly-cis-dolichyl phosphate + H(+) [RHEA:29527]
Member: dolichyl-P-Man:Man7GlcNAc2-PP-dolichol alpha-1,6-mannosyltransferase (EC 2.4.1.260). Genes: N301_10410 (A0A0A0AC75)
  an alpha-D-Man-(1->2)-alpha-D-Man-(1->2)-alpha-D-Man-(1->3)-[alpha-D-Man-(1->2)-alpha-D-Man-(1->3)-alpha-D-Man-(1->6)]-beta-D-Man-(1->4)-beta-D-GlcNAc-(1->4)-alpha-D-GlcNAc-diphospho-di-trans,poly-cis-dolichol + a di-trans,poly-cis-dolichyl beta-D-mannosyl phosphate = an alpha-D-Man-(1->2)-alpha-D-Man-(1->2)-alpha-D-Man-(1->3)-[alpha-D-Man-(1->2)-alpha-D-Man-(1->3)-[alpha-D-Man-(1->6)]-alpha-D-Man-(1->6)]-beta-D-Man-(1->4)-beta-D-GlcNAc-(1->4)-alpha-D-GlcNAc-diphospho-di-trans,poly-cis-dolichol + a di-trans,poly-cis-dolichyl phosphate + H(+) [RHEA:29535]
Member: dolichyl-P-Glc:Man9GlcNAc2-PP-dolichol alpha-1,3-glucosyltransferase (EC 2.4.1.267). Genes: N301_10354 (A0A0A0AEC9)
  an alpha-D-Man-(1->2)-alpha-D-Man-(1->2)-alpha-D-Man-(1->3)-[alpha-D-Man-(1->2)-alpha-D-Man-(1->3)-[alpha-D-Man-(1->2)-alpha-D-Man-(1->6)]-alpha-D-Man-(1->6)]-beta-D-Man-(1->4)-beta-D-GlcNAc-(1->4)-alpha-D-GlcNAc-diphospho-di-trans,poly-cis-dolichol + a di-trans,poly-cis-dolichyl beta-D-glucosyl phosphate = an alpha-D-Glc-(1->3)-alpha-D-Man-(1->2)-alpha-D-Man-(1->2)-alpha-D-Man-(1->3)-[alpha-D-Man-(1->2)-alpha-D-Man-(1->3)-[alpha-D-Man-(1->2)-alpha-D-Man-(1->6)]-alpha-D-Man-(1->6)]-beta-D-Man-(1->4)-beta-D-GlcNAc-(1->4)-alpha-D-GlcNAc-diphospho-di-trans,poly-cis-dolichol + a di-trans,poly-cis-dolichyl phosphate + H(+) [RHEA:30635]
Member: glucosylceramide beta-1,4-galactosyltransferase (EC 2.4.1.274). Genes: N301_14996 (A0A0A0AKN2), N301_06077 (A0A0A0B181)
  a beta-D-glucosyl-(1<->1')-N-acylsphing-4-enine + UDP-alpha-D-galactose = a beta-D-Gal-(1->4)-beta-D-Glc-(1<->1)-Cer(d18:1(4E)) + UDP + H(+) [RHEA:31495]
Member: protein O-mannose beta-1,4-N-acetylglucosaminyltransferase (EC 2.4.1.312). Genes: N301_00702 (A0A0A0AL51)
  3-O-(alpha-D-mannosyl)-L-threonyl-[protein] + UDP-N-acetyl-alpha-D-glucosamine = 3-O-(N-acetyl-beta-D-glucosaminyl-(1->4)-alpha-D-mannosyl)-L-threonyl-[protein] + UDP + H(+) [RHEA:37663]
Member: polypeptide N-acetylgalactosaminyltransferase (EC 2.4.1.41). Genes: N301_13525 (A0A099ZX06), N301_03117 (A0A099ZZ92), N301_02245 (A0A0A0A8F9), N301_02244 (A0A0A0ABG0), N301_08610 (A0A0A0AGA3), N301_05969 (A0A0A0AMC7), N301_15206 (A0A0A0AU94)
  L-threonyl-[protein] + UDP-N-acetyl-alpha-D-galactosamine = a 3-O-[N-acetyl-alpha-D-galactosaminyl]-L-threonyl-[protein] + UDP + H(+) [RHEA:52424]
  L-seryl-[protein] + UDP-N-acetyl-alpha-D-galactosamine = a 3-O-[N-acetyl-alpha-D-galactosaminyl]-L-seryl-[protein] + UDP + H(+) [RHEA:23956]
Member: ditrans,polycis-polyprenyl diphosphate synthase [(2E,6E)-farnesyl diphosphate specific] (EC 2.5.1.87). Genes: N301_05542 (A0A099ZVQ2)
  n isopentenyl diphosphate + (2E,6E)-farnesyl diphosphate = a di-trans,poly-cis-polyprenyl diphosphate + n diphosphate [RHEA:53008]
Member: D-ribitol-5-phosphate cytidylyltransferase (EC 2.7.7.40). Genes: N301_12619 (A0A099ZYE7)
  D-ribulose 5-phosphate + CTP + H(+) = CDP-D-ribulose + diphosphate [RHEA:53612]
  D-ribitol 5-phosphate + CTP + H(+) = CDP-L-ribitol + diphosphate [RHEA:12456]
  D-ribose 5-phosphate + CTP + H(+) = CDP-D-ribose + diphosphate [RHEA:53872]
Member. Genes: N301_03336 (A0A0A0AHS8)
  3-O-(alpha-D-mannosyl)-L-threonyl-[protein] + UDP-N-acetyl-alpha-D-glucosamine = 3-O-(N-acetyl-beta-D-glucosaminyl-(1->2)-alpha-D-mannosyl)-L-threonyl-[protein] + UDP + H(+) [RHEA:54128]
Member. Genes: N301_09812 (A0A0A0AUE6)
  an N-acetyl-alpha-neuraminyl-(2->3)-beta-D-galactosyl-(1->4)-N-acetyl-beta-D-glucosaminyl derivative + GDP-beta-L-fucose = an alpha-Neu5Ac-(2->3)-beta-D-Gal-(1->4)-[alpha-L-Fuc-(1->3)]-beta-D-GlcNAc derivative + GDP + H(+) [RHEA:56076]
Member. Genes: N301_00904 (A0A099ZZA1), N301_06736 (A0A099ZZA6)
  N(4)-(alpha-D-Man-(1->2)-alpha-D-Man-(1->2)-alpha-D-Man-(1->3)-[alpha-D-Man-(1->2)-alpha-D-Man-(1->3)-[alpha-D-Man-(1->2)-alpha-D-Man-(1->6)]-alpha-D-Man-(1->6)]-beta-D-Man-(1->4)-beta-D-GlcNAc-(1->4)-beta-D-GlcNAc)-L-asparaginyl-[protein] (N-glucan mannose isomer 9A1,2,3B1,2,3) + UDP-alpha-D-glucose = N(4)-(alpha-D-Glc-(1->3)-alpha-D-Man-(1->2)-alpha-D-Man-(1->2)-alpha-D-Man-(1->3)-[alpha-D-Man-(1->2)-alpha-D-Man-(1->3)-[alpha-D-Man-(1->2)-alpha-D-Man-(1->6)]-alpha-D-Man-(1->6)]-beta-D-Man-(1->4)-beta-D-GlcNAc-(1->4)-beta-D-GlcNAc)-L-asparaginyl-[protein] + UDP + H(+) [RHEA:61304]
Member: peptide-O-fucosyltransferase (EC 2.4.1.221). Genes: N301_13135 (A0A0A0ANE0), N301_10723 (A0A0A0AP84), N301_06160 (A0A0A0B1F7)
  L-seryl-[protein] + GDP-beta-L-fucose = 3-O-(alpha-L-fucosyl)-L-seryl-[protein] + GDP + H(+) [RHEA:63644]
  L-threonyl-[protein] + GDP-beta-L-fucose = 3-O-(alpha-L-fucosyl)-L-threonyl-[protein] + GDP + H(+) [RHEA:70491]
Member: polyprenal reductase (EC 1.3.1.94); 3-oxo-5alpha-steroid 4-dehydrogenase (NADP(+)) (EC 1.3.1.22). Genes: N301_01919 (A0A0A0AJN9)
  a di-trans,poly-cis-dolichal + NADP(+) = a di-trans,poly-cis-polyprenal + NADPH + H(+) [RHEA:80727]
  a 3-oxo-5alpha-steroid + NADP(+) = a 3-oxo-Delta(4)-steroid + NADPH + H(+) [RHEA:54384]
  17beta-hydroxy-5alpha-androstan-3-one + NADP(+) = testosterone + NADPH + H(+) [RHEA:50820]
  androst-4-ene-3,17-dione + NADPH + H(+) = 5alpha-androstan-3,17-dione + NADP(+) [RHEA:50816]
Other members. Genes: N301_08032 (A0A0A0A032), N301_00930 (A0A0A0A0Z3), N301_04683 (A0A0A0A7X9), N301_00189 (A0A0A0A8H3), N301_14740 (A0A0A0AB95), N301_02251 (A0A0A0ADU6), N301_14744 (A0A0A0AEA9), N301_14759 (A0A0A0AEC2), N301_07539 (A0A0A0AGI0), N301_01941 (A0A0A0AII4), N301_09930 (A0A0A0AKS5), N301_12996 (A0A0A0ANQ3), N301_12759 (A0A0A0AP58), N301_13867 (A0A0A0APA5), N301_00746 (A0A0A0AQ67), N301_08272 (A0A0A0AQH7), N301_15537 (A0A0A0AVM8), N301_04310 (A0A0A0AZJ3)

Pathway: protein glycosylation (protein modification) in Charadrius vociferus.
